Chlorophyll biosynthesis in Gloeobacter violaceus PCC 7421

Class: Porphyrin-containing compound metabolism. Proteins placed by automatic annotation (unreviewed entries).

Member: magnesium chelatase (EC 6.6.1.1). Genes: chlI (Q7NJW7), chlD (Q7NM96)
  protoporphyrin IX + Mg(2+) + ATP + H2O = Mg-protoporphyrin IX + ADP + phosphate + 3 H(+) [RHEA:13961]
Other members. Genes: por (Q7NHP9)
